A KEGG organism pathway
Organism: Bordetella flabilis (Prokaryotes > Bacteria > Betaproteobacteria > Bordetella)
Genes are placed on KEGG's reference pathway by orthology. The organism may not use every step.

## Genes
  BAU07_19340: DNA mismatch repair protein MutS [K03555]
  BAU07_20235: DNA mismatch repair protein MutL [K03572]
  BAU07_10035: DNA helicase II [K03657; EC 5.6.2.4]
  BAU07_18500: ATP-dependent DNA helicase [K03657; EC 5.6.2.4]
  BAU07_09845: exodeoxyribonuclease VII large subunit [K03601; EC 3.1.11.6]
  BAU07_08905: exodeoxyribonuclease VII small subunit [K03602; EC 3.1.11.6]
  BAU07_10200: single-stranded-DNA-specific exonuclease RecJ [K07462; EC 3.1.-.-]
  BAU07_25450: single-stranded DNA-binding protein [K03111]
  BAU07_26135: hypothetical protein [K03111]
  BAU07_09260: DNA polymerase III subunit alpha [K02337; EC 2.7.7.7]
  BAU07_00010: DNA polymerase III subunit beta [K02338; EC 2.7.7.7]
  BAU07_20165: DNA polymerase III, subunit gamma and tau [K02343; EC 2.7.7.7]
  BAU07_17885: DNA polymerase III subunit delta [K02340; EC 2.7.7.7]
  BAU07_11690: DNA polymerase III subunit delta' [K02341; EC 2.7.7.7]
  BAU07_22315: DNA polymerase III subunit epsilon [K02342; EC 2.7.7.7]
  BAU07_18160: DNA polymerase III subunit chi [K02339; EC 2.7.7.7]
  ligA (BAU07_07715): DNA ligase (NAD(+)) LigA [K01972; EC 6.5.1.2]
  BAU07_06560: DNA methyltransferase [K06223; EC 2.1.1.72]
  BAU07_18815: restriction endonuclease subunit M [K06223; EC 2.1.1.72]
  BAU07_26070: DNA methyltransferase [K06223; EC 2.1.1.72]

The pathway described above: Mismatch repair - Bordetella flabilis
KEGG pathway bfz03430
Class: Genetic Information Processing > Replication and repair

DNA mismatch repair (MMR) is a highly conserved biological pathway that plays a key role in maintaining genomic stability. MMR corrects DNA mismatches generated during DNA replication, thereby preventing mutations from becoming permanent in dividing cells. MMR also suppresses homologous recombination and was recently shown to play a role in DNA damage signaling. Defects in MMR are associated with genome-wide instability, predisposition to certain types of cancer including HNPCC, resistance to certain chemotherapeutic agents, and abnormalities in meiosis and sterility in mammalian systems. The Escherichia coli MMR pathway has been extensively studied and is well characterized. In E. coli, the mismatch-activated MutS-MutL-ATP complex licenses MutH to incise the nearest unmethylated GATC sequence. UvrD and an exonuclease generate a gap. This gap is filled by pol III and DNA ligase. The GATC sites are then methylated by Dam. Several human MMR proteins have been identified based on their homology to E. coli MMR proteins. These include human homologs of MutS and MutL. Although E. coli MutS and MutL proteins are homodimers, human MutS and MutL homologs are heterodimers. The role of hemimethylated dGATC sites as a signal for strand discrimination is not conserved from E. coli to human. Human MMR is presumed to be nick-directed in vivo, and is thought to discriminate daughter and template strands using a strand-specific nick.
